Organism: Galdieria sulphuraria
Source: MapMan bin assignment (Mercator4 X4, Ensembl Plants 39)

Component (1):
- Gasu_54400 (translation initiation factor eIF-2 alpha subunit)

Phosphorylation (2):
Gasu_45510, Gasu_33120

Component (1):
- Gasu_27750 (translation initiation factor eIF-2 beta subunit)

Component (1):
Gasu_37400

MapMan bin: Protein biosynthesis > translation initiation > pre-initiation complex (PIC) > eIF2 Met-tRNA binding factor complex
Identifier: 17.3.1.3
Parent bin: Protein biosynthesis > translation initiation > pre-initiation complex (PIC)
Child terms with annotated genes: Protein biosynthesis > translation initiation > pre-initiation complex (PIC) > eIF2 Met-tRNA binding factor complex > eIF2-alpha component (1); Protein biosynthesis > translation initiation > pre-initiation complex (PIC) > eIF2 Met-tRNA binding factor complex > phosphorylation of eIF2-alpha (2); Protein biosynthesis > translation initiation > pre-initiation complex (PIC) > eIF2 Met-tRNA binding factor complex > eIF2-beta component (1); Protein biosynthesis > translation initiation > pre-initiation complex (PIC) > eIF2 Met-tRNA binding factor complex > eIF2-gamma component (1)
